AGORA2 Vibrio rotiferianus DAT722: Glutamate metabolism
Organism: Vibrio rotiferianus DAT722
9 reactions and 11 genes.

1. glutamate racemase (GLUR), EC 5.1.1.3
   D-Glutamate ⇌ L-glutamate  (cytosol)
   Genes: Vibrio_rotiferianus_DAT722__.RAST.CDS.4743

2. L-Alanine Transaminase (ALATA_L), EC 2.6.1.2
   2-Oxoglutarate + L-alanine ⇌ L-glutamate + Pyruvate  (cytosol)

3. Glutamine Synthetase (GLNS), EC 6.3.1.2
   ATP + L-glutamate + Ammonium → ADP + L-glutamine + H+ + phosphate  (cytosol)
   Genes: Vibrio_rotiferianus_DAT722__.RAST.CDS.4597

4. glutaminase (GLUN), EC 1.4.1.13, 1.4.7.1, 3.5.1.2, 3.5.1.38, 4.3.3.6, 6.3.4.2, 6.3.5.2, 6.3.5.4, 6.3.5.5
   L-glutamine + H2O → L-glutamate + Ammonium  (cytosol)
   Genes: Vibrio_rotiferianus_DAT722__.RAST.CDS.2044

5. Glutamate Decarboxylase (GLUDC), EC 4.1.1.15
   L-glutamate + H+ → 4-Aminobutanoate + CO2  (cytosol)
   Genes: Vibrio_rotiferianus_DAT722__.RAST.CDS.2701

6. glutamate dehydrogenase (NAD) (GLUDxi), EC 1.4.1.4
   L-glutamate + H2O + NAD+ → 2-Oxoglutarate + H+ + NADH + Ammonium  (cytosol)
   Genes: Vibrio_rotiferianus_DAT722__.RAST.CDS.3236

7. L-Glutamate:NADP+ oxidoreductase (transaminating) (GLUOX), EC 1.4.1.13
   2 L-glutamate + NADP+ ⇌ 2-Oxoglutarate + L-glutamine + H+ + NADPH  (cytosol)
   Genes: (Vibrio_rotiferianus_DAT722__.RAST.CDS.1012 or Vibrio_rotiferianus_DAT722__.RAST.CDS.4354 or Vibrio_rotiferianus_DAT722__.RAST.CDS.4356) and (Vibrio_rotiferianus_DAT722__.RAST.CDS.4355 or Vibrio_rotiferianus_DAT722__.RAST.CDS.4353)

8. 1-pyrroline-5-carboxylate dehydrogenase (P5CD), EC 1.5.1.12
   1-Pyrroline-5-carboxylate + 2 H2O + NAD+ → L-glutamate + H+ + NADH  (cytosol)
   Genes: Vibrio_rotiferianus_DAT722__.RAST.CDS.153

9. 1-pyrroline-5-carboxylate dehydrogenase (PUTA3), EC 1.5.1.12
   L-Glutamate 5-semialdehyde + H2O + NAD+ → L-glutamate + 2 H+ + NADH  (cytosol)
   Genes: Vibrio_rotiferianus_DAT722__.RAST.CDS.153

Genes: Vibrio_rotiferianus_DAT722__.RAST.CDS.4597, Vibrio_rotiferianus_DAT722__.RAST.CDS.2701, Vibrio_rotiferianus_DAT722__.RAST.CDS.3236, Vibrio_rotiferianus_DAT722__.RAST.CDS.2044, Vibrio_rotiferianus_DAT722__.RAST.CDS.1012, Vibrio_rotiferianus_DAT722__.RAST.CDS.4354, Vibrio_rotiferianus_DAT722__.RAST.CDS.4356, Vibrio_rotiferianus_DAT722__.RAST.CDS.4355, Vibrio_rotiferianus_DAT722__.RAST.CDS.4353, Vibrio_rotiferianus_DAT722__.RAST.CDS.4743, Vibrio_rotiferianus_DAT722__.RAST.CDS.153